Clusters of the STRING functional association network
Organism: Rosa chinensis

Mixed, incl. Phospholipase A2 activity, and Armadillo/beta-catenin-like repeat: A0A2P6P2Y8, A0A2P6PDF8, A0A2P6PZ12, A0A2P6Q2U5, A0A2P6RS82
Alpha-ketoglutarate transport, and Flotillin family: A0A2P6QNK3, A0A2P6QNM9, A0A2P6R830, A0A2P6R832, A0A2P6SHP4
Prefoldin subunit, and Prefoldin alpha subunit, archaea-type: A0A2P6PRS4, A0A2P6Q5I1, A0A2P6QPD2, A0A2P6QQC4, A0A2P6QQJ5, A0A2P6QS20, A0A2P6QWU8, A0A2P6QZ83, A0A2P6R4S3, A0A2P6R5V9
Mixed, incl. Thiosulfate transport, and Syncytium formation: A0A2P6PH69, A0A2P6Q920, A0A2P6QB07, A0A2P6QGC6, A0A2P6QSC7, A0A2P6QZ72, A0A2P6R5E7, A0A2P6RQ17, A0A2P6RTS2, A0A2P6S1F8, A0A2P6S421
Mixed, incl. Thiosulfate transport, and Syncytium formation: A0A2P6PH69, A0A2P6QSC7, A0A2P6R5E7, A0A2P6RQ17, A0A2P6RTS2, A0A2P6S421
Mixed, incl. TFIIIC subunit GTF3C6-like: A0A2P6Q920, A0A2P6QB07, A0A2P6QGC6, A0A2P6QZ72, A0A2P6S1F8
Prefoldin subunit: A0A2P6Q5I1, A0A2P6QS20, A0A2P6QWU8, A0A2P6QZ83, A0A2P6R5V9
Mixed, incl. Leucine-rich repeats, typical (most populated) subfamily, and Leucine rich repeat 4: A0A2P6P351, A0A2P6PAY8, A0A2P6PE03, A0A2P6PE29, A0A2P6PF08, A0A2P6PF63, A0A2P6PF96, A0A2P6PF99, A0A2P6PFI8, A0A2P6PFU1, A0A2P6PFU5, A0A2P6PH72, A0A2P6PJA2, A0A2P6PJI6, A0A2P6PJK8, A0A2P6PK85, A0A2P6PKA1, A0A2P6PKI3, A0A2P6PKS7, A0A2P6PKU3, A0A2P6PKX0, A0A2P6PQ18, A0A2P6PRJ4, A0A2P6PSL5, A0A2P6Q5J2, A0A2P6QDL9, A0A2P6QHC2, A0A2P6QK92, A0A2P6QK93, A0A2P6QPL2, A0A2P6QTH4, A0A2P6QTL2, A0A2P6QTS4, A0A2P6QTT5, A0A2P6QVN3, A0A2P6QVR2, A0A2P6QVR8, A0A2P6QW88, A0A2P6QWC9, A0A2P6QWF5, A0A2P6R150, A0A2P6R978, A0A2P6RD25, A0A2P6RD69, A0A2P6RGU7, A0A2P6RN96, A0A2P6RNQ4, A0A2P6RQL3, A0A2P6RYG4, A0A2P6RYP4, A0A2P6S8E6, A0A2P6SEY3, A0A2P6SQ95, A0A2P6SQJ5
Mixed, incl. Leucine-rich repeats, typical (most populated) subfamily, and Leucine rich repeat 4: A0A2P6PAY8, A0A2P6PE03, A0A2P6PE29, A0A2P6PF08, A0A2P6PF63, A0A2P6PF99, A0A2P6PFI8, A0A2P6PFU1, A0A2P6PFU5, A0A2P6PH72, A0A2P6PJA2, A0A2P6PJI6, A0A2P6PK85, A0A2P6PKI3, A0A2P6PKU3, A0A2P6PKX0, A0A2P6PQ18, A0A2P6PRJ4, A0A2P6PSL5, A0A2P6Q5J2, A0A2P6QDL9, A0A2P6QHC2, A0A2P6QK92, A0A2P6QK93, A0A2P6QPL2, A0A2P6QTH4, A0A2P6QTL2, A0A2P6QTS4, A0A2P6QVN3, A0A2P6QVR2, A0A2P6QVR8, A0A2P6QWF5, A0A2P6R150, A0A2P6RD25, A0A2P6RN96, A0A2P6RNQ4, A0A2P6RYG4, A0A2P6RYP4, A0A2P6S8E6, A0A2P6SEY3, A0A2P6SQ95, A0A2P6SQJ5
Mixed, incl. Leucine-rich repeats, typical (most populated) subfamily, and Leucine rich repeat 4: A0A2P6PE03, A0A2P6PE29, A0A2P6PF63, A0A2P6PF99, A0A2P6PFU1, A0A2P6PFU5, A0A2P6PJA2, A0A2P6PJI6, A0A2P6PKU3, A0A2P6PRJ4, A0A2P6PSL5, A0A2P6Q5J2, A0A2P6QDL9, A0A2P6QHC2, A0A2P6QK92, A0A2P6QTH4, A0A2P6QTL2, A0A2P6QTS4, A0A2P6QVR2, A0A2P6QVR8, A0A2P6R150, A0A2P6RD25, A0A2P6RN96, A0A2P6RNQ4, A0A2P6S8E6, A0A2P6SQ95
Mixed, incl. Leucine rich repeat 4, and Leucine-rich repeats, typical (most populated) subfamily: A0A2P6PE03, A0A2P6PE29, A0A2P6PF63, A0A2P6PJA2, A0A2P6PSL5, A0A2P6Q5J2, A0A2P6QDL9, A0A2P6QK92, A0A2P6QTL2, A0A2P6QVR2, A0A2P6RN96
Leucine rich repeat 4, and Leucine-rich repeats, typical (most populated) subfamily: A0A2P6PE03, A0A2P6PE29, A0A2P6PSL5, A0A2P6QK92, A0A2P6QVR2
Mixed, incl. Leucine-rich repeats, typical (most populated) subfamily, and Leucine rich repeat 4: A0A2P6PF99, A0A2P6PFU1, A0A2P6PJI6, A0A2P6PKU3, A0A2P6PRJ4, A0A2P6QHC2, A0A2P6QTH4, A0A2P6QTS4, A0A2P6R150, A0A2P6RD25, A0A2P6RNQ4, A0A2P6S8E6
Leucine-rich repeats, typical (most populated) subfamily, and Leucine Rich repeat: A0A2P6PFU1, A0A2P6PKU3, A0A2P6QHC2, A0A2P6QTS4, A0A2P6RNQ4
Mixed, incl. Leucine-rich repeats, typical (most populated) subfamily, and Leucine Rich repeat: A0A2P6PF99, A0A2P6PJI6, A0A2P6PRJ4, A0A2P6QTH4, A0A2P6R150, A0A2P6S8E6
Mixed, incl. Leucine-rich repeats, typical (most populated) subfamily, and C-JID domain: A0A2P6PF08, A0A2P6PFI8, A0A2P6PH72, A0A2P6PK85, A0A2P6PKI3, A0A2P6PKX0, A0A2P6QK93, A0A2P6QVN3, A0A2P6RYG4, A0A2P6RYP4, A0A2P6SEY3, A0A2P6SQJ5
Mixed, incl. Leucine-rich repeats, typical (most populated) subfamily, and C-JID domain: A0A2P6PH72, A0A2P6PK85, A0A2P6PKI3, A0A2P6PKX0, A0A2P6QK93, A0A2P6RYP4, A0A2P6SEY3
Mixed, incl. Leucine-rich repeats, typical (most populated) subfamily, and C-JID domain: A0A2P6PF08, A0A2P6PFI8, A0A2P6QVN3, A0A2P6RYG4, A0A2P6SQJ5
Mixed, incl. Leucine-rich repeats, typical (most populated) subfamily, and Disease resistance protein, RPW8-like: A0A2P6P351, A0A2P6PF96, A0A2P6PJK8, A0A2P6PKA1, A0A2P6PKS7, A0A2P6QTT5, A0A2P6QW88, A0A2P6QWC9, A0A2P6RD69, A0A2P6RGU7, A0A2P6RQL3
Mixed, incl. Leucine-rich repeats, typical (most populated) subfamily, and Leucine Rich repeat: A0A2P6P351, A0A2P6PJK8, A0A2P6PKA1, A0A2P6QWC9, A0A2P6RD69
Mixed, incl. Leucine-rich repeats, typical (most populated) subfamily, and Disease resistance protein, RPW8-like: A0A2P6PF96, A0A2P6PKS7, A0A2P6QW88, A0A2P6RGU7, A0A2P6RQL3
Mixed, incl. Leucine-rich repeats, typical (most populated) subfamily, and Receptor-like protein 23-like: A0A2P6P2Z3, A0A2P6PA88, A0A2P6PFV5, A0A2P6PKD2, A0A2P6PKT2, A0A2P6PKU0, A0A2P6Q487, A0A2P6Q4X0, A0A2P6QD85, A0A2P6QNN9, A0A2P6QW80, A0A2P6REJ6, A0A2P6SH20
Leucine-rich repeats, typical (most populated) subfamily, and Receptor-like protein 23-like: A0A2P6P2Z3, A0A2P6PKT2, A0A2P6PKU0, A0A2P6Q487, A0A2P6QNN9, A0A2P6REJ6
Mixed, incl. Leucine rich repeat 4, and Receptor-like protein 23-like: A0A2P6PA88, A0A2P6PFV5, A0A2P6PKD2, A0A2P6Q4X0, A0A2P6QD85, A0A2P6QW80
mRNA cis splicing, via spliceosome, and C-JID domain: A0A2P6Q5H8, A0A2P6QSF9, A0A2P6R640, A0A2P6S8K9, A0A2P6SQ31
Mixed, incl. Receptor-like protein 23-like, and C-JID domain: A0A2P6PD14, A0A2P6PJL0, A0A2P6PKU5, A0A2P6QEN9, A0A2P6S6C7, A0A2P6SFD6
Mixed, incl. Leucine rich repeat, and Disease resistance protein, RPW8-like: A0A2P6P9B2, A0A2P6PFD6, A0A2P6PJL8, A0A2P6PKF1, A0A2P6PR58, A0A2P6Q435, A0A2P6Q7X0, A0A2P6QDC4, A0A2P6QUV1, A0A2P6QW65, A0A2P6RN41, A0A2P6RQX1, A0A2P6S042, A0A2P6SDH1, A0A2P6SH59
Mixed, incl. Disease resistance protein, RPW8-like, and Leucine Rich Repeat: A0A2P6PR58, A0A2P6QDC4, A0A2P6QW65, A0A2P6RN41, A0A2P6RQX1
Receptor-like protein 23-like, and Leucine rich repeat: A0A2P6P9B2, A0A2P6PKF1, A0A2P6Q435, A0A2P6QUV1, A0A2P6SDH1
Mixed, incl. Leucine-rich repeats, typical (most populated) subfamily, and ADP binding: A0A2P6P9P9, A0A2P6PAS7, A0A2P6PG33, A0A2P6PI70, A0A2P6PJ96, A0A2P6PKC8, A0A2P6PKN7, A0A2P6PMK1, A0A2P6QP95, A0A2P6QPC7, A0A2P6QPE2, A0A2P6QUS5, A0A2P6R632, A0A2P6RG34, A0A2P6RL78, A0A2P6RQT4, A0A2P6SE07, A0A2P6SF19, A0A2P6SFT7, A0A2P6SH89, A0A2P6SQR8
Mixed, incl. Leucine-rich repeat 3, and Leucine-rich repeats, typical (most populated) subfamily: A0A2P6P9P9, A0A2P6PAS7, A0A2P6PG33, A0A2P6PKN7, A0A2P6PMK1, A0A2P6QPC7, A0A2P6QPE2, A0A2P6RL78, A0A2P6SF19, A0A2P6SH89
Leucine-rich repeats, typical (most populated) subfamily, and ADP binding: A0A2P6P9P9, A0A2P6PMK1, A0A2P6QPE2, A0A2P6RL78, A0A2P6SF19
Mixed, incl. Leucine-rich repeats, typical (most populated) subfamily, and Receptor-like protein 23-like: A0A2P6PJ96, A0A2P6QUS5, A0A2P6R632, A0A2P6RQT4, A0A2P6SE07
Mixed, incl. Receptor-like protein 23-like, and Leucine-rich repeats, typical (most populated) subfamily: A0A2P6PF26, A0A2P6PFB9, A0A2P6PJ82, A0A2P6PJM7, A0A2P6PJN5, A0A2P6Q7P7, A0A2P6RQN7, A0A2P6SDH0, A0A2P6SGT8, A0A2P6SH27, A0A2P6SH68
Mixed, incl. Leucine-rich repeats, typical (most populated) subfamily, and Receptor-like protein 23-like: A0A2P6PFB9, A0A2P6PJM7, A0A2P6PJN5, A0A2P6RQN7, A0A2P6SGT8, A0A2P6SH68
Mixed, incl. BspA type Leucine rich repeat region, and Receptor-like protein 23-like: A0A2P6PJJ5, A0A2P6QNX8, A0A2P6R677, A0A2P6RAI6, A0A2P6RD65, A0A2P6SCK0
Mixed, incl. (2R)-phospho-3-sulfolactate synthase (ComA), and Multiprotein bridging factor 1: A0A2P6PU36, A0A2P6Q1D2, A0A2P6Q319, A0A2P6Q320, A0A2P6R3N3, A0A2P6RJI1
Mixed, incl. Leucine-rich repeats, typical (most populated) subfamily, and Response to symbiotic fungus: A0A2P6P3D8, A0A2P6P9H8, A0A2P6P9J4, A0A2P6PEK5, A0A2P6PFQ7, A0A2P6PJN7, A0A2P6PKF8, A0A2P6PUZ5, A0A2P6Q2Q8, A0A2P6Q7W3, A0A2P6QD12, A0A2P6QHB0, A0A2P6QL70, A0A2P6QRL1, A0A2P6QW69, A0A2P6RB20, A0A2P6RD53, A0A2P6RQL2, A0A2P6S530, A0A2P6S7K4, A0A2P6SDK1, A0A2P6SQN7
Mixed, incl. Leucine-rich repeats, typical (most populated) subfamily, and Tyrosine-protein kinase: A0A2P6PEK5, A0A2P6PKF8, A0A2P6PUZ5, A0A2P6Q7W3, A0A2P6QD12, A0A2P6QL70, A0A2P6QRL1, A0A2P6RB20, A0A2P6RQL2, A0A2P6S530, A0A2P6S7K4, A0A2P6SDK1
Mixed, incl. Tyrosine-protein kinase, and Powdery mildew resistance protein, RPW8 domain: A0A2P6QD12, A0A2P6QL70, A0A2P6RQL2, A0A2P6S530, A0A2P6S7K4
